Gut microbiome atlas model msp_0758: Ubiquinone and other terpenoid-quinone biosynthesis
Organism: unclassified Lachnospiraceae (metagenomic species pangenome msp_0758)
6 reactions.
The model file names no subsystems; reactions are grouped by the subsystem or pathway that their identifiers have in BiGG, VMH, KEGG or MetaCyc, so a group may be only a fragment of its pathway.

reaction | equation | compartment | EC | gene rule | PMID
L-Tyrosine:2-oxoglutarate aminotransferase | 2-Oxoglutarate + L-Tyrosine <=> L-Glutamate + p-hydroxyphenylpyruvate | cytosol | 2.6.1.1, 2.6.1.1, 2.6.1.9, 2.6.1.5, 2.6.1.57, 2.6.1.9 | - | -
rxn03397 | S-Adenosyl-L-methionine + 2-Octaprenyl-6-methoxy-1,4-benzoquinone => S-Adenosyl-homocysteine + H+ + 2-Octaprenyl-3-methyl-6-methoxy-1,4-benzoquinone | cytosol | 2.1.1.- | - | -
rxn04673 | 1-4-Dihydroxy-2-naphthoate + Phytyl diphosphate => CO2 + PPi + H+ + Demethylphylloquinone | cytosol | 2.5.1.- | - | -
rxn04674 | S-Adenosyl-L-methionine + Demethylphylloquinone => S-Adenosyl-homocysteine + H+ + Vitamin K1 | cytosol | 2.1.1.- | - | -
s-adenosylmethione:2-demethylmenaquinol methyltransferase | S-Adenosyl-L-methionine + H+ + 2dmmq7 => S-Adenosyl-homocysteine + mql7 | cytosol | 2.1.1.- | - | -
2-succinyl-6-hydroxy-2,4-cyclohexadiene-1-carboxylate synthase | 2-Succinyl-5-enolpyruvyl-6-hydroxy-3-cyclohexene-1-carboxylate => Pyruvate + SHCHC | cytosol | 4.2.99.20 | - | -